A KEGG organism pathway
Organism: Paraglaciecola sp. T6c (Prokaryotes > Bacteria > other Gammaproteobacteria > Paraglaciecola)
Projected from a reference pathway through KEGG orthologs, so not all of it need apply to this organism.

Reaction sequence 1 (genes listed for only part of it)
Step 1: GTP => Formamidopyrimidine nucleoside triphosphate. GTP + H2O <=> Formamidopyrimidine nucleoside triphosphate (R00428, EC 3.5.4.16). Catalysed by GTP cyclohydrolase IA: Patl_0548; GTP cyclohydrolase IB: Patl_0301.
Step 2: Formamidopyrimidine nucleoside triphosphate => 2,5-Diaminopyrimidine nucleoside triphosphate. Formamidopyrimidine nucleoside triphosphate + H2O <=> 2,5-Diaminopyrimidine nucleoside triphosphate + Formate (R05046, EC 3.5.4.16). Catalysed by GTP cyclohydrolase IA: Patl_0548; GTP cyclohydrolase IB: Patl_0301.
Step 3: 2,5-Diaminopyrimidine nucleoside triphosphate <=> 2,5-Diamino-6-(5'-triphosphoryl-3',4'-trihydroxy-2'-oxopentyl)-amino-4-oxopyrimidine (R05048, EC 3.5.4.16). Catalysed by GTP cyclohydrolase IA: Patl_0548; GTP cyclohydrolase IB: Patl_0301.
Step 4: 2,5-Diamino-6-(5'-triphosphoryl-3',4'-trihydroxy-2'-oxopentyl)-amino-4-oxopyrimidine => 7,8-Dihydroneopterin 3'-triphosphate. 7,8-Dihydroneopterin 3'-triphosphate + H2O <=> 2,5-Diamino-6-(5'-triphosphoryl-3',4'-trihydroxy-2'-oxopentyl)-amino-4-oxopyrimidine (R04639, EC 3.5.4.16). Catalysed by GTP cyclohydrolase IA: Patl_0548; GTP cyclohydrolase IB: Patl_0301.
Step 5: 7,8-Dihydroneopterin 3'-triphosphate => Dihydroneopterin phosphate. 7,8-Dihydroneopterin 3'-triphosphate + H2O <=> Dihydroneopterin phosphate + Diphosphate (R04638, EC 3.6.1.67). Catalysed by dihydroneopterin triphosphate diphosphatase: Patl_2947.
Step 6: Dihydroneopterin phosphate => 7,8-Dihydroneopterin. Reaction R04621. No gene is listed for this step.
* Alternative to steps 5-6: 7,8-Dihydroneopterin 3'-triphosphate => 7,8-Dihydroneopterin. 7,8-Dihydroneopterin 3'-triphosphate + 3 H2O <=> 7,8-Dihydroneopterin + 3 Orthophosphate (R04620, EC 3.1.3.1). Catalysed by alkaline phosphatase: Patl_1216; alkaline phosphatase D: Patl_0777, Patl_2702, Patl_3408.
Step 7: 7,8-Dihydroneopterin => 6-(Hydroxymethyl)-7,8-dihydropterin. 7,8-Dihydroneopterin <=> Glycolaldehyde + 6-(Hydroxymethyl)-7,8-dihydropterin (R03504, EC 4.1.2.25). Catalysed by 7,8-dihydroneopterin aldolase/epimerase/oxygenase: Patl_1044.
Step 8: 6-(Hydroxymethyl)-7,8-dihydropterin => 6-Hydroxymethyl-7,8-dihydropterin diphosphate. ATP + 6-(Hydroxymethyl)-7,8-dihydropterin <=> AMP + 6-Hydroxymethyl-7,8-dihydropterin diphosphate (R03503, EC 2.7.6.3). Catalysed by 2-amino-4-hydroxy-6-hydroxymethyldihydropteridine diphosphokinase: Patl_1045, Patl_3934.
Step 9: From the product of step 7: 6-(Hydroxymethyl)-7,8-dihydropterin => Dihydropteroate. 6-(Hydroxymethyl)-7,8-dihydropterin + 4-Aminobenzoate <=> Dihydropteroate + H2O (R03066, EC 2.5.1.15). Catalysed by dihydropteroate synthase: Patl_1572.
Step 10: From the product of step 8: 6-Hydroxymethyl-7,8-dihydropterin diphosphate => Dihydropteroate. 6-Hydroxymethyl-7,8-dihydropterin diphosphate + 4-Aminobenzoate <=> Diphosphate + Dihydropteroate (R03067, EC 2.5.1.15). Catalysed by dihydropteroate synthase: Patl_1572.
Step 11: Dihydropteroate => Dihydrofolate. ATP + Dihydropteroate + L-Glutamate <=> ADP + Orthophosphate + Dihydrofolate (R02237, EC 6.3.2.12, 6.3.2.17). Catalysed by dihydrofolate synthase / folylpolyglutamate synthase: Patl_1606.
Step 12: Dihydrofolate <=> Tetrahydrofolate. Tetrahydrofolate + NAD+ <=> Dihydrofolate + NADH + H+ (R00936, EC 1.5.1.3). Catalysed by dihydrofolate reductase: Patl_3735. Alternatively: Tetrahydrofolate + NADP+ <=> Dihydrofolate + NADPH + H+ (R00939, EC 1.5.1.3). Catalysed by dihydrofolate reductase: Patl_3735.

Reaction sequence 2
Step 1: GTP => (8S)-3',8-Cyclo-7,8-dihydroguanosine 5'-triphosphate. GTP + S-Adenosyl-L-methionine + Reduced acceptor <=> (8S)-3',8-Cyclo-7,8-dihydroguanosine 5'-triphosphate + 5'-Deoxyadenosine + L-Methionine + Acceptor (R09394, EC 4.1.99.22). Catalysed by GTP 3',8-cyclase: Patl_2160.
Step 2: (8S)-3',8-Cyclo-7,8-dihydroguanosine 5'-triphosphate => Precursor Z. (8S)-3',8-Cyclo-7,8-dihydroguanosine 5'-triphosphate + H2O <=> Precursor Z + Diphosphate (R11372, EC 4.6.1.17). Catalysed by cyclic pyranopterin monophosphate synthase: Patl_2157.
Step 3: Precursor Z => Molybdopterin. Precursor Z + 2 Thiocarboxy-[sulfur-carrier protein] <=> Molybdopterin + 2 Sulfur-carrier protein (R09395, EC 2.8.1.12). Catalysed by molybdopterin synthase catalytic subunit: Patl_2155.
Step 4: Molybdopterin => Adenylated molybdopterin. ATP + Molybdopterin <=> Diphosphate + Adenylated molybdopterin (R09726, EC 2.7.7.75). Catalysed by molybdopterin adenylyltransferase: Patl_2158.
Step 5: Adenylated molybdopterin => Molybdoenzyme molybdenum cofactor. Adenylated molybdopterin + Molybdate <=> Molybdoenzyme molybdenum cofactor + AMP + H2O (R09735, EC 2.10.1.1). Catalysed by molybdopterin molybdotransferase: Patl_2537.

Reaction sequence 3 (genes listed for only part of it)
Step 1: GTP => Formamidopyrimidine nucleoside triphosphate. Reaction R00428 (Patl_0548, Patl_0301), as in step 1 of reaction sequence 1.
Step 2: Formamidopyrimidine nucleoside triphosphate => 2,5-Diaminopyrimidine nucleoside triphosphate. Reaction R05046 (Patl_0548, Patl_0301), as in step 2 of reaction sequence 1.
Step 3: 2,5-Diaminopyrimidine nucleoside triphosphate => 2,5-Diamino-6-(5'-triphosphoryl-3',4'-trihydroxy-2'-oxopentyl)-amino-4-oxopyrimidine. Reaction R05048 (Patl_0548, Patl_0301), as in step 3 of reaction sequence 1.
Step 4: 2,5-Diamino-6-(5'-triphosphoryl-3',4'-trihydroxy-2'-oxopentyl)-amino-4-oxopyrimidine => 7,8-Dihydroneopterin 3'-triphosphate. Reaction R04639 (Patl_0548, Patl_0301), as in step 4 of reaction sequence 1.
Step 5: 7,8-Dihydroneopterin 3'-triphosphate => 6-Carboxy-5,6,7,8-tetrahydropterin. Reaction R09959. No gene is listed for this step.
Step 6: 6-Carboxy-5,6,7,8-tetrahydropterin => 7-Carboxy-7-carbaguanine. 6-Carboxy-5,6,7,8-tetrahydropterin <=> 7-Carboxy-7-carbaguanine + Ammonia (R10002, EC 4.3.99.3). Catalysed by 7-carboxy-7-deazaguanine synthase: Patl_2960.
Step 7: 7-Carboxy-7-carbaguanine => 7-Cyano-7-carbaguanine. 2 ATP + Ammonia + 7-Carboxy-7-carbaguanine <=> 2 AMP + 2 Diphosphate + 7-Cyano-7-carbaguanine (R09978, EC 6.3.4.20). Catalysed by 7-cyano-7-deazaguanine synthase: Patl_2961.
Step 8: 7-Cyano-7-carbaguanine => 7-Aminomethyl-7-carbaguanine. 7-Aminomethyl-7-carbaguanine + 2 NADP+ <=> 7-Cyano-7-carbaguanine + 2 NADPH + 2 H+ (R07605, EC 1.7.1.13). Catalysed by 7-cyano-7-deazaguanine reductase: Patl_3193.

Further reactions
* GTP => 2,5-Diamino-6-(5-phospho-D-ribosylamino)pyrimidin-4(3H)-one. GTP + 4 H2O <=> Formate + 2,5-Diamino-6-(5-phospho-D-ribosylamino)pyrimidin-4(3H)-one + 2 Orthophosphate (R00425, EC 3.5.4.25). Catalysed by GTP cyclohydrolase II: Patl_3961; 3,4-dihydroxy 2-butanone 4-phosphate synthase / GTP cyclohydrolase II: Patl_1313.
* 7,8-Dihydroneopterin 3'-triphosphate <=> 7,8-Dihydromonapterin 3'-triphosphate (R11082, EC 5.1.99.7). Catalysed by D-erythro-7,8-dihydroneopterin triphosphate epimerase: Patl_2910.
* 7,8-Dihydroneopterin => 7,8-Dihydroxanthopterin. 7,8-Dihydroneopterin + Oxygen <=> 7,8-Dihydroxanthopterin + Formate + Glycolaldehyde (R11037, EC 1.13.11.81). Catalysed by 7,8-dihydroneopterin aldolase/epimerase/oxygenase: Patl_1044.
* 7,8-Dihydroneopterin <=> 7,8-Dihydromonapterin (R11073, EC 5.1.99.8). Catalysed by 7,8-dihydroneopterin aldolase/epimerase/oxygenase: Patl_1044.
* Dihydrofolate <=> Folate. Dihydrofolate + NAD+ <=> Folate + NADH + H+ (R02235, EC 1.5.1.3). Catalysed by dihydrofolate reductase: Patl_3735.
* Folate => Tetrahydrofolate. Tetrahydrofolate + 2 NAD+ <=> Folate + 2 NADH + 2 H+ (R00937, EC 1.5.1.3). Catalysed by dihydrofolate reductase: Patl_3735.
* Tetrahydrofolate <=> THF-L-glutamate. ATP + Tetrahydrofolate + L-Glutamate <=> ADP + Orthophosphate + THF-L-glutamate (R00942, EC 6.3.2.17). Catalysed by dihydrofolate synthase / folylpolyglutamate synthase: Patl_1606.
* Folate => Tetrahydrofolate. Tetrahydrofolate + 2 NADP+ <=> Folate + 2 NADPH + 2 H+ (R00940, EC 1.5.1.3). Catalysed by dihydrofolate reductase: Patl_3735.
* Dihydrofolate <=> Folate. Dihydrofolate + NADP+ <=> Folate + NADPH + H+ (R02236, EC 1.5.1.3). Catalysed by dihydrofolate reductase: Patl_3735.
* Tetrahydrobiopterin => 4a-Hydroxytetrahydrobiopterin. L-Phenylalanine + Tetrahydrobiopterin + Oxygen <=> L-Tyrosine + 4a-Hydroxytetrahydrobiopterin (R07211, EC 1.14.16.1). Catalysed by phenylalanine-4-hydroxylase: Patl_2999.
* 4a-Hydroxytetrahydrobiopterin => Dihydrobiopterin. 4a-Hydroxytetrahydrobiopterin <=> Dihydrobiopterin + H2O (R04734, EC 4.2.1.96). Catalysed by 4a-hydroxytetrahydrobiopterin dehydratase: Patl_1692.
* 7,8-Dihydrobiopterin => Tetrahydrobiopterin. Tetrahydrobiopterin + NADP+ <=> 7,8-Dihydrobiopterin + NADPH + H+ (R11765, EC 1.5.1.3, 1.5.1.33). Catalysed by dihydrofolate reductase: Patl_3735; pteridine reductase: Patl_2501.
* Molybdoenzyme molybdenum cofactor => Guanylyl molybdenum cofactor. Molybdoenzyme molybdenum cofactor + GTP <=> Guanylyl molybdenum cofactor + Diphosphate (R11581, EC 2.7.7.77). Catalysed by molybdenum cofactor guanylyltransferase: Patl_2159.
* Molybdoenzyme molybdenum cofactor => Cytidylyl molybdenum cofactor. Molybdoenzyme molybdenum cofactor + CTP <=> Cytidylyl molybdenum cofactor + Diphosphate (R11582, EC 2.7.7.76). Catalysed by molybdenum cofactor cytidylyltransferase: Patl_2512.
* Chorismate => 4-Amino-4-deoxychorismate. Chorismate + L-Glutamine <=> 4-Amino-4-deoxychorismate + L-Glutamate (R01716, EC 2.6.1.85). Catalysed by para-aminobenzoate synthetase component II: Patl_0653; para-aminobenzoate synthetase component I: Patl_1627.
* 4-Amino-4-deoxychorismate => 4-Aminobenzoate. 4-Amino-4-deoxychorismate <=> 4-Aminobenzoate + Pyruvate (R05553, EC 4.1.3.38). Catalysed by 4-amino-4-deoxychorismate lyase: Patl_2119.
* Biopterin => Tetrahydrobiopterin. Tetrahydrobiopterin + 2 NADP+ <=> Biopterin + 2 NADPH + 2 H+ (R01812, EC 1.5.1.33). Catalysed by pteridine reductase: Patl_2501.
* Biopterin => 7,8-Dihydrobiopterin. 7,8-Dihydrobiopterin + NADP+ <=> Biopterin + NADPH + H+ (R12644, EC 1.5.1.33). Catalysed by pteridine reductase: Patl_2501.
* THF-polyglutamate <=> THF-polyglutamate. ATP + THF-polyglutamate(n) + L-Glutamate <=> ADP + Orthophosphate + THF-polyglutamate(n+1) (R04241, EC 6.3.2.17). Catalysed by dihydrofolate synthase / folylpolyglutamate synthase: Patl_1606.

Name of this pathway: Folate biosynthesis - Paraglaciecola sp. T6c
KEGG pathway pat00790
Class: Metabolism > Metabolism of cofactors and vitamins

Modules complete in this genome
* Tetrahydrofolate biosynthesis, GTP => THF (M00126)
* Molybdenum cofactor biosynthesis, GTP => molybdenum cofactor (M00880)
